Pathway: C5-Branched dibasic acid metabolism - Nostocales cyanobacterium HT-58-2
KEGG pathway ncn00660
Organism: Nostocales cyanobacterium HT-58-2 (Prokaryotes > Bacteria > Cyanobacteriota > unclassified Nostocales)
Genes are placed on KEGG's reference pathway by orthology. The organism may not use every step.
Class: Metabolism > Carbohydrate metabolism

[Isoleucine biosynthesis, pyruvate => 2-oxobutanoate (module M00535, partly present)]
(1) Pyruvate => (R)-2-Methylmalate. Reaction R07399. No gene is listed for this step.
(2) (R)-2-Methylmalate <=> 2-Methylmaleate. (R)-2-Methylmalate <=> 2-Methylmaleate + H2O (R03896, EC 4.2.1.35). Catalysed by 3-isopropylmalate/(R)-2-methylmalate dehydratase large subunit: BZZ01_00985, BZZ01_03725; 3-isopropylmalate/(R)-2-methylmalate dehydratase small subunit: BZZ01_02150, BZZ01_03720.
(3) 2-Methylmaleate <=> D-erythro-3-Methylmalate. 2-Methylmaleate + H2O <=> D-erythro-3-Methylmalate (R03898, EC 4.2.1.35). Catalysed by 3-isopropylmalate/(R)-2-methylmalate dehydratase large subunit: BZZ01_00985, BZZ01_03725; 3-isopropylmalate/(R)-2-methylmalate dehydratase small subunit: BZZ01_02150, BZZ01_03720.
(4) D-erythro-3-Methylmalate <=> 2-Oxobutanoate. 2-Oxobutanoate + CO2 + NADH + H+ <=> D-erythro-3-Methylmalate + NAD+ (R00994, EC 1.1.1.85). Catalysed by 3-isopropylmalate dehydrogenase: BZZ01_26050.

[Further reactions]
* Pyruvate => (S)-2-Acetolactate. (S)-2-Acetolactate + CO2 <=> 2 Pyruvate (R00226, EC 2.2.1.6). Catalysed by acetolactate synthase I/II/III large subunit: BZZ01_00415, BZZ01_19110, BZZ01_19320; acetolactate synthase I/III small subunit: BZZ01_31635.
* Itaconate <=> Itaconyl-CoA. ATP + Itaconate + CoA <=> ADP + Orthophosphate + Itaconyl-CoA (R02404, EC 6.2.1.5). Catalysed by succinyl-CoA synthetase alpha subunit: BZZ01_26070; succinyl-CoA synthetase beta subunit: BZZ01_26075.
